Regulon: Zpz_sc00140.1.g00060.1.sm.mk targets
Species: Zoysia pacifica
Database: PlantRegMap
Method: promoter motif matches that lie in conserved elements or pass the FunTFBS conservation filter

Targets with a functional binding site (FunTFBS) (16):
Zpz_sc00269.1.g00050.1.am.mk, Zpz_sc00172.1.g00550.1.sm.mk, Zpz_sc00120.1.g00760.1.am.mk, Zpz_sc00119.1.g00640.1.am.mk, Zpz_sc01109.1.g00080.1.sm.mkhc, Zpz_sc00661.1.g00330.1.sm.mk, Zpz_sc00427.1.g00050.1.am.mk, Zpz_sc00201.1.g00200.1.am.mk, Zpz_sc00601.1.g00090.1.am.mk, Zpz_sc01467.1.g00040.1.sm.mk, Zpz_sc00307.1.g00290.1.am.mk, Zpz_sc02710.1.g00030.1.sm.mk, Zpz_sc00235.1.g00310.1.am.mk, Zpz_sc01213.1.g00070.1.am.mk, Zpz_sc00235.1.g00320.1.sm.mk, Zpz_sc00286.1.g00150.1.am.mk

Targets with a motif in a conserved element (75):
Zpz_sc00086.1.g00630.1.am.mk, Zpz_sc00441.1.g00210.1.am.mkhc, Zpz_sc04695.1.g00010.1.am.mk, Zpz_sc00033.1.g00500.1.sm.mkhc, Zpz_sc01220.1.g00200.1.sm.mk, Zpz_sc00436.1.g00080.1.es.mkhc, Zpz_sc04343.1.g00020.1.am.mk, Zpz_sc01376.1.g00020.1.am.mkhc, Zpz_sc00414.1.g00190.1.sm.mk, Zpz_sc00387.1.g00060.1.am.mk, Zpz_sc00058.1.g00560.1.sm.mk, Zpz_sc00143.1.g00130.1.am.mk, Zpz_sc03820.1.g00020.1.es.mkhc, Zpz_sc00164.1.g00330.1.sm.mk, Zpz_sc00358.1.g00130.1.am.mkhc, Zpz_sc02094.1.g00040.1.sm.mkhc, Zpz_sc00001.1.g02430.1.am.mk, Zpz_sc02371.1.g00090.1.am.mk, Zpz_sc00088.1.g00340.1.sm.mkhc, Zpz_sc05019.1.g00010.1.am.mk, Zpz_sc00195.1.g00010.1.sm.mk, Zpz_sc03351.1.g00020.1.am.mk, Zpz_sc01190.1.g00280.1.sm.mkhc, Zpz_sc00358.1.g00140.1.am.mk, Zpz_sc00022.1.g00820.1.sm.mkhc,
Zpz_sc00330.1.g00140.1.am.mk, Zpz_sc00096.1.g00550.1.sm.mk, Zpz_sc00782.1.g00120.1.am.mk, Zpz_sc00096.1.g00030.1.am.mkhc, Zpz_sc00736.1.g00030.1.am.mk, Zpz_sc00829.1.g00010.1.am.mk, Zpz_sc01526.1.g00160.1.sm.mkhc, Zpz_sc02306.1.g00050.1.am.mk, Zpz_sc02088.1.g00090.1.es.mkhc, Zpz_sc01220.1.g00210.1.sm.mk, Zpz_sc01245.1.g00230.1.sm.mkhc, Zpz_sc04464.1.g00040.1.sm.mkhc, Zpz_sc00170.1.g00040.1.am.mk, Zpz_sc01932.1.g00160.1.sm.mk, Zpz_sc01936.1.g00020.1.sm.mk, Zpz_sc00062.1.g00300.1.am.mk, Zpz_sc00238.1.g00400.1.sm.mkhc, Zpz_sc01456.1.g00010.1.am.mk, Zpz_sc01156.1.g00020.1.sm.mkhc, Zpz_sc02402.1.g00040.1.sm.mkhc, Zpz_sc00686.1.g00010.1.am.mk, Zpz_sc00032.1.g00120.1.am.mk, Zpz_sc01397.1.g00190.1.sm.mk, Zpz_sc01179.1.g00020.1.am.mk, Zpz_sc02576.1.g00110.1.sm.mkhc,
Zpz_sc00187.1.g00090.1.sm.mkhc, Zpz_sc00414.1.g00180.1.sm.mkhc, Zpz_sc01156.1.g00030.1.sm.mk, Zpz_sc00194.1.g00200.1.sm.mk, Zpz_sc04091.1.g00010.1.am.mk, Zpz_sc02770.1.g00050.1.es.mkhc, Zpz_sc00158.1.g00150.1.es.mkhc, Zpz_sc05368.1.g00010.1.sm.mk, Zpz_sc03897.1.g00010.1.am.mk, Zpz_sc04961.1.g00030.1.am.mk, Zpz_sc00986.1.g00130.1.sm.mkhc, Zpz_sc01674.1.g00070.1.am.mk, Zpz_sc00013.1.g00010.1.sm.mkhc, Zpz_sc04018.1.g00030.1.am.mk, Zpz_sc03286.1.g00060.1.am.mk, Zpz_sc00157.1.g00680.1.sm.mk, Zpz_sc02117.1.g00160.1.sm.mkhc, Zpz_sc00088.1.g00350.1.am.mk, Zpz_sc01929.1.g00020.1.am.mk, Zpz_sc00798.1.g00190.1.sm.mk, Zpz_sc00005.1.g00350.1.sm.mkhc, Zpz_sc03123.1.g00020.1.sm.mk, Zpz_sc00348.1.g00190.1.sm.mkhc, Zpz_sc03046.1.g00020.1.am.mk, Zpz_sc01318.1.g00020.1.sm.mkhc
